Amino acids and related molecules in Campylobacter iguaniorum 1485E
Subsystem of EMBL GEMs Campylobacter iguaniorum 1485E, a genome-scale metabolic model of Campylobacter iguaniorum 1485E. It holds 7 reactions and 6 genes.
The model file names no subsystems; reactions are grouped by the subsystem or pathway that their identifiers have in BiGG, VMH, KEGG or MetaCyc, so a group may be only a fragment of its pathway.

1. Dihydroxy acid dehydratase  2 3 dihydroxy 3 methylpentanoate (DHAD3)
   (R)-2,3-Dihydroxy-3-methylpentanoate → H2O + R 2 Oxo 3 methylpentanoate  (cytosol)
   Genes: WP_038455335.1

2. Isoleucine dehydrogenase (ILEDHr), EC 1.4.1.20, 1.4.1.9
   H2O + L-Isoleucine + Nicotinamide adenine dinucleotide ⇌ H+ + Nicotinamide adenine dinucleotide - reduced + Ammonium + R 2 Oxo 3 methylpentanoate  (cytosol)

3. Imidazole glycerol 3 phosphate synthase (IG3PS_1), EC 2.4.2.-, 4.1.3.-, 4.3.2.
   L-Glutamine + 5-[(5-phospho-1-deoxyribulos-1-ylamino)methylideneamino]-1-(5-phosphoribosyl)imidazole-4-carboxamide → 5-Amino-1-(5-Phospho-D-ribosyl)imidazole-4-carboxamide + D-erythro-1-(Imidazol-4-yl)glycerol 3-phosphate + L-Glutamate + 2 H+  (cytosol)
   Genes: WP_038455431.1

4. Histidinol phosphate transaminase (HSTPTr), EC 2.6.1.9
   L-Glutamate + 3-(Imidazol-4-yl)-2-oxopropyl phosphate → 2-Oxoglutarate + H+ + L-Histidinol phosphate  (cytosol)
   Genes: WP_038452907.1 or WP_038454869.1

5. Ornithine transacetylase (ORNTAC_1), EC 2.3.1.35
   N2-Acetyl-L-ornithine + L-Glutamate ⇌ N-Acetyl-L-glutamate + L Ornithine  (cytosol)

6. Ornithine carbamoyltransferase (OCBT_1), EC 2.1.3.3
   Carbamoyl phosphate + L Ornithine ⇌ L-Citrulline + H+ + Phosphate  (cytosol)
   Genes: WP_038455157.1

7. Phosphoribosyl AMP cyclohydrolase (PRAMPC_1), EC 3.5.4.19
   H+ + H2O + 1-(5-Phosphoribosyl)-AMP → 1-(5-Phosphoribosyl)-5-[(5-phosphoribosylamino)methylideneamino]imidazole-4-carboxamide  (cytosol)
   Genes: WP_038452985.1